Pathway: Biotin metabolism - Citrobacter arsenatis
KEGG pathway cars00780
Organism: Citrobacter arsenatis (Prokaryotes > Bacteria > Enterobacteria > Citrobacter)
Derived from the reference map by orthology, which does not show that the pathway is active here.
Class: Metabolism > Metabolism of cofactors and vitamins

Pimeloyl-ACP biosynthesis, BioC-BioH pathway, malonyl-ACP => pimeloyl-ACP (module M00572, complete in this genome):
1) Malonyl-[acyl-carrier protein] => Malonyl-[acp] methyl ester. S-Adenosyl-L-methionine + Malonyl-[acyl-carrier protein] <=> S-Adenosyl-L-homocysteine + Malonyl-[acp] methyl ester (R09543, EC 2.1.1.197). Catalysed by malonyl-CoA O-methyltransferase: bioC (E1B03_09075).
2) Malonyl-[acp] methyl ester => 3-Ketoglutaryl-[acp] methyl ester. Malonyl-[acp] methyl ester + Malonyl-[acyl-carrier protein] <=> 3-Ketoglutaryl-[acp] methyl ester + CO2 + Acyl-carrier protein (R10115, EC 2.3.1.179, 2.3.1.41). Catalysed by 3-oxoacyl-[acyl-carrier-protein] synthase I: fabB (E1B03_18610); 3-oxoacyl-[acyl-carrier-protein] synthase II: fabF (E1B03_10605).
3) 3-Ketoglutaryl-[acp] methyl ester => 3-Hydroxyglutaryl-[acp] methyl ester. 3-Ketoglutaryl-[acp] methyl ester + NADPH + H+ <=> 3-Hydroxyglutaryl-[acp] methyl ester + NADP+ (R10116, EC 1.1.1.100). Catalysed by 3-oxoacyl-[acyl-carrier protein] reductase: E1B03_06045, E1B03_09450, fabG (E1B03_10595), E1B03_15095.
4) 3-Hydroxyglutaryl-[acp] methyl ester => Enoylglutaryl-[acp] methyl ester. 3-Hydroxyglutaryl-[acp] methyl ester <=> Enoylglutaryl-[acp] methyl ester + H2O (R10117, EC 4.2.1.59). Catalysed by 3-hydroxyacyl-[acyl-carrier-protein] dehydratase: fabZ (E1B03_05400).
5) Enoylglutaryl-[acp] methyl ester => Glutaryl-[acp] methyl ester. Enoylglutaryl-[acp] methyl ester + NADPH + H+ <=> Glutaryl-[acp] methyl ester + NADP+ (R10118, EC 1.3.1.10). Catalysed by enoyl-[acyl-carrier protein] reductase I: fabI (E1B03_14235).
6) Glutaryl-[acp] methyl ester => 3-Ketopimeloyl-[acp] methyl ester. Glutaryl-[acp] methyl ester + Malonyl-[acyl-carrier protein] <=> 3-Ketopimeloyl-[acp] methyl ester + CO2 + Acyl-carrier protein (R10119, EC 2.3.1.179, 2.3.1.41). Catalysed by 3-oxoacyl-[acyl-carrier-protein] synthase I: fabB; 3-oxoacyl-[acyl-carrier-protein] synthase II: fabF.
7) 3-Ketopimeloyl-[acp] methyl ester => 3-Hydroxypimeloyl-[acp] methyl ester. 3-Ketopimeloyl-[acp] methyl ester + NADPH + H+ <=> 3-Hydroxypimeloyl-[acp] methyl ester + NADP+ (R10120, EC 1.1.1.100). Catalysed by 3-oxoacyl-[acyl-carrier protein] reductase: E1B03_06045, E1B03_09450, fabG, E1B03_15095.
8) 3-Hydroxypimeloyl-[acp] methyl ester => Enoylpimeloyl-[acp] methyl ester. 3-Hydroxypimeloyl-[acp] methyl ester <=> Enoylpimeloyl-[acp] methyl ester + H2O (R10121, EC 4.2.1.59). Catalysed by 3-hydroxyacyl-[acyl-carrier-protein] dehydratase: fabZ.
9) Enoylpimeloyl-[acp] methyl ester => Pimeloyl-[acyl-carrier protein] methyl ester. Enoylpimeloyl-[acp] methyl ester + NADPH + H+ <=> Pimeloyl-[acyl-carrier protein] methyl ester + NADP+ (R10122, EC 1.3.1.10). Catalysed by enoyl-[acyl-carrier protein] reductase I: fabI.
10) Pimeloyl-[acyl-carrier protein] methyl ester => Pimeloyl-[acyl-carrier protein]. Pimeloyl-[acyl-carrier protein] methyl ester + H2O <=> Pimeloyl-[acyl-carrier protein] + Methanol (R09725, EC 3.1.1.85). Catalysed by pimeloyl-[acyl-carrier protein] methyl ester esterase: bioH (E1B03_24540).

Biotin biosynthesis, pimeloyl-ACP/CoA => biotin (module M00123, complete in this genome):
1) Pimeloyl-[acyl-carrier protein] => 8-Amino-7-oxononanoate. Pimeloyl-[acyl-carrier protein] + L-Alanine <=> 8-Amino-7-oxononanoate + Acyl-carrier protein + CO2 (R10124, EC 2.3.1.47). Catalysed by 8-amino-7-oxononanoate synthase: bioF (E1B03_09070).
2) New starting compound: Pimeloyl-CoA => 8-Amino-7-oxononanoate. Pimeloyl-CoA + L-Alanine <=> 8-Amino-7-oxononanoate + CoA + CO2 (R03210, EC 2.3.1.47). Catalysed by 8-amino-7-oxononanoate synthase: bioF.
3) 8-Amino-7-oxononanoate => 7,8-Diaminononanoate. S-Adenosyl-L-methionine + 8-Amino-7-oxononanoate <=> S-Adenosyl-4-methylthio-2-oxobutanoate + 7,8-Diaminononanoate (R03231, EC 2.6.1.62). Catalysed by adenosylmethionine---8-amino-7-oxononanoate aminotransferase: bioA (E1B03_09060).
4) 7,8-Diaminononanoate => Dethiobiotin. ATP + 7,8-Diaminononanoate + CO2 <=> ADP + Orthophosphate + Dethiobiotin (R03182, EC 6.3.3.3). Catalysed by dethiobiotin synthetase: bioD (E1B03_09080), bioD (E1B03_12920).
5) Dethiobiotin => Biotin. Dethiobiotin + Sulfur donor + 2 S-Adenosyl-L-methionine + 2 e- + 2 H+ <=> Biotin + 2 L-Methionine + 2 5'-Deoxyadenosine (R01078, EC 2.8.1.6). Catalysed by biotin synthase: E1B03_09065.

Further reactions:
8-Amino-7-(carboxyamino)nonanoate => Dethiobiotin. 8-Amino-7-(carboxyamino)nonanoate + ATP <=> Dethiobiotin + ADP + Orthophosphate (R12934, EC 6.3.3.3). Catalysed by dethiobiotin synthetase: bioD.
Biotin => Biotinyl-5'-AMP. ATP + Biotin <=> Diphosphate + Biotinyl-5'-AMP (R01074, EC 6.3.4.15). Catalysed by BirA family transcriptional regulator, biotin operon repressor / biotin---[acetyl-CoA-carboxylase] ligase: birA (E1B03_02290).
Biotinyl-5'-AMP => Holo-[carboxylase]. Biotinyl-5'-AMP + Apo-[carboxylase] <=> AMP + Holo-[carboxylase] (R05145, EC 6.3.4.15). Catalysed by BirA family transcriptional regulator, biotin operon repressor / biotin---[acetyl-CoA-carboxylase] ligase: birA.

Modules complete in this genome:
Biotin biosynthesis, pimeloyl-ACP/CoA => biotin (M00123)
Pimeloyl-ACP biosynthesis, BioC-BioH pathway, malonyl-ACP => pimeloyl-ACP (M00572)
